Lipoprotein biosynthesis (N-acyl transfer) in Chloroherpeton thalassium ATCC 35110

Class: Protein modification. Proteins placed by automatic annotation (unreviewed entries).

Member: apolipoprotein N-acyltransferase (EC 2.3.1.269). Genes: lnt (Ctha_0709, B3QW65)
  N-terminal S-1,2-diacyl-sn-glyceryl-L-cysteinyl-[lipoprotein] + a glycerophospholipid = N-acyl-S-1,2-diacyl-sn-glyceryl-L-cysteinyl-[lipoprotein] + a 2-acyl-sn-glycero-3-phospholipid + H(+) [RHEA:48228]
